One subsystem of EMBL GEMs Xiangella phaseoli CGMCC 4 7038, a genome-scale metabolic model of Xiangella phaseoli CGMCC 4 7038: 8 reactions and 1 gene.
The model file names no subsystems; reactions are grouped by the subsystem or pathway that their identifiers have in BiGG, VMH, KEGG or MetaCyc, so a group may be only a fragment of its pathway.

- (R)-3-Hydroxydecanoyl-[acyl-carrier protein] + Coenzyme A <-> Acyl carrier protein + (R)-Hydroxydecanoyl-CoA in the cytosol. 3 Hydroxyacyl ACPCoA Transacylase, no gene assigned.
- (R)-3-Hydroxydodecanoyl-[acyl-carrier protein] + Coenzyme A <-> Acyl carrier protein + (R)-3-Hydroxydodecanoyl-CoA in the cytosol. 3 Hydroxyacyl ACPCoA Transacylase, no gene assigned.
- (R)-3-Hydroxytetradecanoyl-[acyl-carrier protein] + Coenzyme A <-> Acyl carrier protein + (R)-3-hydroxytetradecanoyl-coa in the cytosol. 3 Hydroxyacyl ACPCoA Transacylase, no gene assigned.
- (R)-3-Hydroxyhexanoyl-[acyl-carrier protein] + Coenzyme A <-> Acyl carrier protein + (R)-Hydroxyhexanoyl-CoA in the cytosol. 3 Hydroxyacyl ACPCoA Transacylase, no gene assigned.
- 3-Oxohexanoyl-CoA + H+ + Nicotinamide adenine dinucleotide phosphate - reduced <-> Nicotinamide adenine dinucleotide phosphate + (R)-Hydroxyhexanoyl-CoA in the cytosol. 3R  3 Hydroxyacyl CoANADP oxidoreductase (EC 1.1.1.36), encoded by WP_092377994.1.
- 3-Oxotetradecanoyl-CoA + H+ + Nicotinamide adenine dinucleotide phosphate - reduced <-> Nicotinamide adenine dinucleotide phosphate + (R)-3-hydroxytetradecanoyl-coa in the cytosol. 3R  3 Hydroxyacyl CoANADP oxidoreductase (EC 1.1.1.36), encoded by WP_092377994.1.
- 3-Oxododecanoyl-CoA + H+ + Nicotinamide adenine dinucleotide phosphate - reduced <-> Nicotinamide adenine dinucleotide phosphate + (R)-3-Hydroxydodecanoyl-CoA in the cytosol. R  Hydroxyacyl CoANADP oxidoreductase, encoded by WP_092377994.1.
- 3-Oxodecanoyl-CoA + H+ + Nicotinamide adenine dinucleotide phosphate - reduced <-> Nicotinamide adenine dinucleotide phosphate + (R)-Hydroxydecanoyl-CoA in the cytosol. 3R  3 Hydroxyacyl CoANADP oxidoreductase (EC 1.1.1.36), encoded by WP_092377994.1.

Subsystem: PHAs Metabolism